MapMan bin: Vesicle trafficking > post-Golgi trafficking > clathrin coated vesicle (CCV) machinery > AP-1 trans-Golgi network cargo adaptor complex
Species: Tarenaya hassleriana
Database: MapMan bin assignment (PLAZA 5.0)
Identifier: 22.3.1.2
Parent bin: Vesicle trafficking > post-Golgi trafficking > clathrin coated vesicle (CCV) machinery
Child terms with annotated genes: Vesicle trafficking > post-Golgi trafficking > clathrin coated vesicle (CCV) machinery > AP-1 trans-Golgi network cargo adaptor complex > large subunit gamma (AP1G) (2); Vesicle trafficking > post-Golgi trafficking > clathrin coated vesicle (CCV) machinery > AP-1 trans-Golgi network cargo adaptor complex > large subunit beta (AP1/2B) (3); Vesicle trafficking > post-Golgi trafficking > clathrin coated vesicle (CCV) machinery > AP-1 trans-Golgi network cargo adaptor complex > medium subunit mu (AP1M) (3); Vesicle trafficking > post-Golgi trafficking > clathrin coated vesicle (CCV) machinery > AP-1 trans-Golgi network cargo adaptor complex > small subunit sigma (AP1S) (2)

Vesicle trafficking > post-Golgi trafficking > clathrin coated vesicle (CCV) machinery > AP-1 trans-Golgi network cargo adaptor complex > large subunit gamma (AP1G) (2):
THA.LOC104819479, THA.LOC104822131

Vesicle trafficking > post-Golgi trafficking > clathrin coated vesicle (CCV) machinery > AP-1 trans-Golgi network cargo adaptor complex > large subunit beta (AP1/2B) (3):
THA.LOC104806416, THA.LOC104813023, THA.LOC104814663

Vesicle trafficking > post-Golgi trafficking > clathrin coated vesicle (CCV) machinery > AP-1 trans-Golgi network cargo adaptor complex > medium subunit mu (AP1M) (3):
- THA.LOC104809583
- THA.LOC104819369
- THA.LOC104823652

Vesicle trafficking > post-Golgi trafficking > clathrin coated vesicle (CCV) machinery > AP-1 trans-Golgi network cargo adaptor complex > small subunit sigma (AP1S) (2):
- THA.LOC104804302
- THA.LOC104819702
